Pathway: Insect hormone biosynthesis - Takifugu flavidus (sansaifugu)
KEGG pathway tfs00981
Organism: Takifugu flavidus (sansaifugu) (Eukaryotes > Animals > Fishes > other Teleostei)
Genes are placed on KEGG's reference pathway by orthology. The organism may not use every step.
Class: Metabolism > Metabolism of terpenoids and polyketides

## Reactions
  2-trans,6-trans-Farnesal => Farnesoic acid. 2-trans,6-trans-Farnesal + NAD+ + H2O <=> Farnesoic acid + NADH + H+ (R08146, EC 1.2.1.3). Catalysed by aldehyde dehydrogenase (NAD+): aldh16a1 (130515064), 130533094, 130535159, 130535160, aldh3a2b (130537864).
  Cholesterol => 7-Dehydrocholesterol. Cholesterol + Oxygen + NADH + H+ <=> 7-Dehydrocholesterol + NAD+ + 2 H2O (R11007, EC 1.14.19.21). Catalysed by cholesterol 7-desaturase: zgc:92275 (130517529).
  Cholesterol => 7-Dehydrocholesterol. Cholesterol + Oxygen + NADPH + H+ <=> 7-Dehydrocholesterol + NADP+ + 2 H2O (R11008, EC 1.14.19.21). Catalysed by cholesterol 7-desaturase: zgc:92275.
